D-gluconate degradation in Beta vulgaris

Class: Carbohydrate acid metabolism. Proteins placed by automatic annotation (unreviewed entries).

Member: gluconokinase (EC 2.7.1.12). Genes: K4Q458
  D-gluconate + ATP = 6-phospho-D-gluconate + ADP + H(+) [RHEA:19433]
